Organism: Alloalcanivorax dieselolei B5. Proteins placed by automatic annotation (unreviewed entries).

Sub-pathway: glutaryl-CoA from L-lysine
Step 6 of 6: dihydrolipoyllysine-residue succinyltransferase (EC 2.3.1.61). Genes: sucB (B5T_02682, K0CGS7)
  N(6)-[(R)-dihydrolipoyl]-L-lysyl-[protein] + succinyl-CoA = N(6)-[(R)-S(8)-succinyldihydrolipoyl]-L-lysyl-[protein] + CoA [RHEA:15213]

Pathway: L-lysine degradation via saccharopine pathway (amino-acid degradation) in Alloalcanivorax dieselolei B5.
